One subsystem of AGORA2 Lachnospiraceae nov ERR1022431, a genome-scale metabolic model of Lachnospiraceae nov ERR1022431, version 2.01: 6 reactions and 17 genes.
Reactions are grouped by the subsystem they have in other AGORA2 strains.

- Arabinotriose + 2 H2O => 3 L-arabinose in the extracellular. arabinotriose arabinosidase (EC 3.2.1.55), encoded by ERR1022431.contigs.RAST.CDS.3196 or ERR1022431.contigs.RAST.CDS.1429 or ERR1022431.contigs.RAST.CDS.673.
- H2O + Stachyose <=> D-Galactose + Raffinose in the cytoplasm. a-galactosidase (stachyose) (EC 3.2.1.22), encoded by ERR1022431.contigs.RAST.CDS.1554 or ERR1022431.contigs.RAST.CDS.93 or ERR1022431.contigs.RAST.CDS.1555 or ERR1022431.contigs.RAST.CDS.3423 or ERR1022431.contigs.RAST.CDS.91 or ERR1022431.contigs.RAST.CDS.1556.
- H2O + Raffinose => D-Galactose + Sucrose in the cytoplasm. Raffinose galactohydrolase (EC 3.2.1.22), encoded by ERR1022431.contigs.RAST.CDS.3423 or ERR1022431.contigs.RAST.CDS.1556 or ERR1022431.contigs.RAST.CDS.91 or ERR1022431.contigs.RAST.CDS.1554 or ERR1022431.contigs.RAST.CDS.93 or ERR1022431.contigs.RAST.CDS.1555.
- H2O + Sucrose => D-Fructose + D-glucose in the cytoplasm. sucrose hydrolyzing enzyme (EC 3.2.1.26), encoded by ERR1022431.contigs.RAST.CDS.302 or ERR1022431.contigs.RAST.CDS.1780 or ERR1022431.contigs.RAST.CDS.1707.
- H2O + Raffinose => D-Fructose + Melibiose in the cytoplasm. raffinose hydrolyzing enzyme (EC 3.2.1.26), encoded by ERR1022431.contigs.RAST.CDS.974 or ERR1022431.contigs.RAST.CDS.351 or ERR1022431.contigs.RAST.CDS.924 or ERR1022431.contigs.RAST.CDS.648 or ERR1022431.contigs.RAST.CDS.2964.
- H2O + Melibiose => D-Galactose + D-glucose in the cytoplasm. a-galactosidase (melibiose) (EC 3.2.1.22), encoded by ERR1022431.contigs.RAST.CDS.3423 or ERR1022431.contigs.RAST.CDS.1556 or ERR1022431.contigs.RAST.CDS.91 or ERR1022431.contigs.RAST.CDS.1554 or ERR1022431.contigs.RAST.CDS.93 or ERR1022431.contigs.RAST.CDS.1555.

Subsystem: Plant polysaccharide degradation